A KEGG organism pathway
Organism: Pelagovum pacificum (Prokaryotes > Bacteria > Alphaproteobacteria > Pelagovum)
Genes are placed on KEGG's reference pathway by orthology. The organism may not use every step.

Interactions and regulation (reference wiring, genes placed by orthology)
  Key: -> activation, -| inhibition, => induced expression, =| repressed expression, --- binding, -+- dissociation, ..> indirect effect, -/- lost interaction, ... state change.
  I8N54_14115 [prtC] -| LL-37
  I8N54_12935 [acrA] --- I8N54_12940 [acrB]
  the complex of I8N54_12935 [acrA] + I8N54_12940 [acrB] --- I8N54_12165 [tolC]/I8N54_14480 [tolC]
  lpxA -> KDO2-lipid A

Genes
  I8N54_14115: family 16 glycosylhydrolase [K01406; EC 3.4.24.40]
  I8N54_09265: N-acetylmuramoyl-L-alanine amidase [K01448; EC 3.5.1.28]
  I8N54_00595: L,D-transpeptidase [K19236]
  I8N54_05325: Do family serine endopeptidase [K04771; EC 3.4.21.107]
  I8N54_12935: efflux RND transporter periplasmic adaptor subunit [K03585]
  I8N54_12940: efflux RND transporter permease subunit [K18138]
  I8N54_12165: TolC family outer membrane protein [K12340]
  I8N54_14480: TolC family protein [K12340]
  lpxA (I8N54_08260): acyl-ACP--UDP-N-acetylglucosamine O-acyltransferase [K00677; EC 2.3.1.129]
  I8N54_06780: DUF2156 domain-containing protein [K14205; EC 2.3.2.3]

Name of this pathway: Cationic antimicrobial peptide (CAMP) resistance - Pelagovum pacificum
KEGG pathway ppaf01503
Class: Human Diseases > Drug resistance: antimicrobial

Cationic antimicrobial peptides (CAMPs) play an important role in host defense against microbial infection and are key components of the innate immune response. These are found among all classes of life ranging from prokaryotes to humans. In addition to the natural peptides, thousands of synthetic variants have been produced. CAMPs weaken the integrity of the bacterial inner and outer membranes and subsequently kill bacterial cells. On the other hand, bacteria have developed a number of mechanisms against CAMPs. These resistance mechanisms include decreased affinity to CAMPs by substitution of anionic cell surface constituents with cationic molecules; biosynthesis and crosslinking of cell envelope components; external trapping mechanisms that bind or neutralize the CAMPs by direct secretion of proteins, or the release of CAMPs binding molecules from the host cell surface; membrane efflux pumps; and production of peptidases.
